Type IV secretion system in Thioflavicoccus mobilis 8321

Genome GCF_000327045.1 (Gammaproteobacteria); 8 of 18 orthologous groups present.

- VirB1, Type IV secretion system lytic transglycosylase VirB1 (COG6031): THIMO_RS18605 (WP_015282521.1, 211 aa)
- VirB3, Type IV secretion system core protein VirB3 (COG3702): THIMO_RS17815 (WP_015282523.1, 90 aa)
- VirB4, Type IV secretion system ATPase VirB4 (COG3451): THIMO_RS17820 (WP_015282524.1, 782 aa)
- VirB6, Type IV secretion/DNA transfer system core protein VirB6, VirB6//TrbL family (COG3704): THIMO_RS17835 (WP_015282527.1, 370 aa)
- VirB8, Type IV secretion/DNA transfer system core protein VirB8 (COG3736): THIMO_RS17845 (WP_015282529.1, 215 aa)
- VirB9, Type IV secretion/DNA transfer system protein VirB9/TraO/TrbG/CagX (COG3504): THIMO_RS17850 (WP_015282530.1, 270 aa)
- VirB10, Type IV secretion/DNA transfer system protein VirB10/TraF (COG2948): THIMO_RS18610 (WP_015282531.1, 389 aa)
- VirD4, Type IV secretion/DNA transfer system ATPase VirD4/TraG/TraD (COG3505): THIMO_RS17865 (WP_015282533.1, 639 aa)
Not found in this genome: VirB2 (COG3838), VirB5 (COG6032), VirB7 (COG6033), VirB11 (COG0630), VirD2 (COG3843), VirJ (COG3946), TraF (COG4959), TrbD (COG5268), TrbF (COG3701), TrbL (COG3846)
